Organism: Eimeria mitis. Proteins placed by automatic annotation (unreviewed entries).

Member: glycine hydroxymethyltransferase (EC 2.1.2.1). Genes: EMH_0054570 (U6KJH0)
  (6R)-5,10-methylene-5,6,7,8-tetrahydrofolate + glycine + H2O = (6S)-5,6,7,8-tetrahydrofolate + L-serine [RHEA:15481]

Pathway: tetrahydrofolate interconversion (one-carbon metabolism) in Eimeria mitis.
